One subsystem of EMBL GEMs Gilvimarinus agarilyticus JEA5, a genome-scale metabolic model of Gilvimarinus agarilyticus JEA5: 11 reactions and 12 genes.
The model file names no subsystems; reactions are grouped by the subsystem or pathway that their identifiers have in BiGG, VMH, KEGG or MetaCyc, so a group may be only a fragment of its pathway.

1. Aspartate-semialdehyde dehydrogenase, EC 1.2.1.11
   L-Aspartate 4-semialdehyde + NADP+ + Phosphate <-> 4-Phospho-L-aspartate + H+ + NADPH  (cytosol)
   Genes: WP_041523498.1

2. Aspartate kinase, EC 2.7.2.4
   L-Aspartate + ATP <-> 4-Phospho-L-aspartate + ADP  (cytosol)
   Genes: WP_041521643.1 or WP_041523099.1 or WP_041523128.1

3. L-allo-threonine dehydrogenase, EC 1.1.1.381
   L-Allo-threonine + NADP+ <-> L-2-Amino-3-oxobutanoate + H+ + NADPH  (cytosol)

4. Dihydrodipicolinate synthase
   L-Aspartate 4-semialdehyde + Pyruvate -> 2,3-Dihydrodipicolinate + H+ + 2 H2O  (cytosol)
   Genes: WP_041523545.1

5. Dihydrodipicolinate reductase (NADPH), EC 1.3.1.26
   2,3-Dihydrodipicolinate + H+ + NADPH -> NADP+ + 2,3,4,5-Tetrahydrodipicolinate  (cytosol)
   Genes: WP_041524101.1

6. Tetrahydrodipicolinate succinylase, EC 2.3.1.117
   H2O + Succinyl-CoA + 2,3,4,5-Tetrahydrodipicolinate -> CoA + N-Succinyl-2-L-amino-6-oxoheptanedioate  (cytosol)
   Genes: WP_041523104.1

7. Succinyldiaminopimelate transaminase, EC 2.6.1.17
   2-Oxoglutarate + N-Succinyl-LL-2,6-diaminoheptanedioate <-> L-Glutamate + N-Succinyl-2-L-amino-6-oxoheptanedioate  (cytosol)
   Genes: WP_041523107.1

8. Succinyl-diaminopimelate desuccinylase, EC 3.5.1.18
   H2O + N-Succinyl-LL-2,6-diaminoheptanedioate -> LL-2,6-Diaminoheptanedioate + Succinate  (cytosol)
   Genes: WP_041523531.1

9. Diaminopimelate epimerase, EC 5.1.1.7
   LL-2,6-Diaminoheptanedioate <-> Meso-2,6-Diaminoheptanedioate  (cytosol)
   Genes: WP_041522112.1

10. Diaminopimelate decarboxylase, EC 4.1.1.20
   Meso-2,6-Diaminoheptanedioate + H+ -> CO2 + L-Lysine  (cytosol)
   Genes: WP_041522113.1

11. Threonine synthase, EC 4.2.3.1
   H2O + O-Phospho-L-homoserine -> Phosphate + L-Threonine  (cytosol)
   Genes: WP_041523737.1

Subsystem: Threonine and Lysine Metabolism